A KEGG organism pathway
Organism: Aureibacter tunicatorum (Prokaryotes > Bacteria > Bacteroidota > Aureibacter)
The steps and any description are KEGG's general ones. This genome's genes are matched to them by orthology.

## Reactions
- 3-Hydroxyanthranilate => Cinnavalininate. 2 3-Hydroxyanthranilate + 4 Oxygen <=> Cinnavalininate + 2 Superoxide + 2 Hydrogen peroxide + 2 H+ (R02670, EC 1.11.1.6). Catalysed by catalase: katB (AUTU_31570), AUTU_31590.
- 3-Hydroxykynurenamine => 4,8-Dihydroxyquinoline. 3-Hydroxykynurenamine + Oxygen <=> 4,8-Dihydroxyquinoline + Ammonia + Hydrogen peroxide (R04907, EC 1.4.3.4). Catalysed by monoamine oxidase: AUTU_40590.
- 2-Oxoadipate => Glutaryl-CoA. 2-Oxoadipate + CoA + NAD+ <=> Glutaryl-CoA + CO2 + NADH + H+ (R01933, EC 1.2.1.-). Catalysed by dihydrolipoyl dehydrogenase: lpdA2 (AUTU_35720), lpdA1 (AUTU_38590); 2-oxoglutarate dehydrogenase E2 component (dihydrolipoamide succinyltransferase): bfmBB (AUTU_11780), sucB (AUTU_38600).
- 5-Hydroxykynurenamine => 4,6-Dihydroxyquinoline. 5-Hydroxykynurenamine + H2O + Oxygen <=> 4,6-Dihydroxyquinoline + Ammonia + Hydrogen peroxide + H2O (R04908, EC 1.4.3.4). Catalysed by monoamine oxidase: AUTU_40590.
- Serotonin => 5-Hydroxyindoleacetaldehyde. Serotonin + H2O + Oxygen <=> 5-Hydroxyindoleacetaldehyde + Ammonia + Hydrogen peroxide (R02908, EC 1.4.3.4). Catalysed by monoamine oxidase: AUTU_40590.
- Tryptamine => Indole-3-acetaldehyde. Tryptamine + H2O + Oxygen <=> Indole-3-acetaldehyde + Ammonia + Hydrogen peroxide (R02173, EC 1.4.3.4). Catalysed by monoamine oxidase: AUTU_40590.

Name of this pathway: Tryptophan metabolism - Aureibacter tunicatorum
KEGG pathway atk00380
Class: Metabolism > Amino acid metabolism
